Carbohydrate-active enzymes of one genome, by CAZy family (locus or protein name [GenBank protein]).
Glycoside Hydrolases (GH) in 24 proteins; GlycosylTransferases (GT) in 52 proteins; Carbohydrate Esterases (CE) in 14 proteins; Auxiliary Activitys (AA) in 2 proteins; Carbohydrate-Binding Modules (CBM) in 14 proteins

GH1 (1): CK938_05425 [ASZ16079.1]
GH4 (1): CK938_26720 [ASZ19962.1]
GH13 (4): CK938_20545 [ASZ18832.1]; CK938_06450 [ASZ16262.1]; CK938_02260 [ASZ15523.1]; CK938_03470 (TreC) [ASZ15738.1]
GH18 (1): CK938_08935 [ASZ16721.1]
GH18+CBM2 (1): CK938_02405 [ASZ15549.1]
GH18+CE4+GT2 (1): CK938_10545 [ASZ17015.1]
GH25 (2): CK938_04540 [ASZ15914.1]; CK938_13475 [ASZ17541.1]
GH73 (1): CK938_18260 [ASZ18401.1]
GH78 (1): CK938_16325 [ASZ18043.1]
GH95+CBM51 (1): CK938_11865 [ASZ20325.1]
GH126 (1): CK938_26800 [ASZ19977.1]
GH170 (3): CK938_04690 [ASZ15944.1]; CK938_04480 [ASZ15902.1]; CK938_04510 [ASZ15908.1]
GHnc (2): CK938_11400 (fragment) [ASZ20319.1]; CK938_17515 [ASZ18262.1]
GT1 (4): CK938_13610 [ASZ17565.1]; CK938_16925 [ASZ18155.1]; CK938_14355 [ASZ17703.1]; CK938_14235 [ASZ17681.1]
GT2 (14): CK938_10530 [ASZ17012.1]; CK938_09075 [ASZ16748.1]; CK938_27950 [ASZ20193.1]; CK938_27040 [ASZ20024.1]; CK938_27050 (fragment) [ASZ20026.1]; CK938_09110 [ASZ16755.1]; CK938_16135 [ASZ18009.1]; CK938_02215 [ASZ15515.1]; CK938_27935 [ASZ20190.1]; CK938_06715 [ASZ16310.1]; CK938_27065 [ASZ20029.1]; CK938_26885 [ASZ19994.1]; CK938_27060 [ASZ20028.1]; CK938_06735 [ASZ16314.1]
GT2+GT2 (3): CK938_17650 [ASZ18287.1]; CK938_02705 [ASZ20262.1]; CK938_02720 [ASZ15611.1]
GT4 (11): CK938_09100 [ASZ16753.1]; CK938_27905 [ASZ20184.1]; CK938_09070 [ASZ16747.1]; CK938_09095 [ASZ16752.1]; CK938_27075 [ASZ20030.1]; CK938_24505 [ASZ19576.1]; CK938_09090 [ASZ16751.1]; CK938_09065 [ASZ16746.1]; CK938_09085 [ASZ16750.1]; CK938_09105 [ASZ16754.1]; CK938_08360 (BshA) [ASZ16620.1]
GT4+GT2 (1): CK938_01710 [ASZ15428.1]
GT26 (2): CK938_27900 [ASZ20183.1]; CK938_13215 [ASZ17493.1]
GT28 (3): CK938_21850 [ASZ19072.1]; CK938_19970 (MurG) [ASZ18727.1]; CK938_02740 [ASZ15614.1]
GT35 (1): CK938_25045 [ASZ19677.1]
GT51 (6): CK938_08435 [ASZ16635.1]; CK938_06000 [ASZ16185.1]; CK938_27675 [ASZ20138.1]; CK938_03045 [ASZ15656.1]; CK938_07940 [ASZ16542.1]; CK938_15820 [ASZ17953.1]
GT119 (4): CK938_19975 [ASZ18728.1]; CK938_20175 (FtsW) [ASZ18764.1]; CK938_21350 [ASZ18977.1]; CK938_06710 [ASZ16309.1]
GT122 (1): CK938_09080 [ASZ16749.1]
CE4 (11): CK938_19150 [ASZ18569.1]; CK938_12850 [ASZ17423.1]; CK938_26695 [ASZ19957.1]; CK938_00885 (PdaB) [ASZ15305.1]; CK938_17500 [ASZ18261.1]; CK938_19425 [ASZ18620.1]; CK938_02610 (PdaA) [ASZ15590.1]; CK938_17555 [ASZ18270.1]; CK938_05095 [ASZ16020.1]; CK938_18160 [ASZ18383.1]; CK938_09595 (PdaB) [ASZ20306.1]
CE9 (1): CK938_20760 (NagA) [ASZ20392.1]
CE14 (1): CK938_08355 (Bshb1) [ASZ16619.1]
AA10 (1): CK938_13445 [ASZ17535.1]
AA10+CBM5 (1): CK938_13615 [ASZ17566.1]
CBM34+GH13 (1): CK938_20540 [ASZ18831.1]
CBM41+CBM48+GH13 (1): CK938_13900 (PulA) [ASZ17620.1]
CBM50 (4): CK938_22735 [ASZ19239.1]; CK938_22900 (SpoviD) [ASZ19271.1]; CK938_08060 [ASZ16564.1]; CK938_08105 [ASZ16572.1]
CBM50+CBM50 (1): CK938_08750 [ASZ16689.1]
CBM50+CBM50+GH18 (1): CK938_09650 [ASZ16854.1]
CBM68+CBM48+GH13 (1): CK938_24195 (PulA) [ASZ19517.1]

Together, these records describe Bacillus cereus CC-1.